EMBL GEMs Kriegella aquimaris DSM 19886: Fatty acid synthesis
Organism: Kriegella aquimaris DSM 19886
4 reactions and 2 genes.
The model file names no subsystems; reactions are grouped by the subsystem or pathway that their identifiers have in BiGG, VMH, KEGG or MetaCyc, so a group may be only a fragment of its pathway.

reaction | equation | compartment | EC | gene rule | PMID
FASC200ACP: Fatty acid biosynthesis (n-C20:0) | 3 H+ + Malonyl-[acyl-carrier protein] + 2 NADPH + Octadecanoyl-ACP (n-C18:0ACP) => Acyl carrier protein + CO2 + H2O + 2 NADP+ + Eicosanoyl-ACP (n-C20:0) | cytosol | - | - | -
KAS13: B-ketoacyl synthetase (octadecanoate) | Acetyl-CoA + 23 H+ + 8 Malonyl-CoA + 16 NADPH => 8 CO2 + 9 CoA + 7 H2O + 16 NADP+ + Octadecanoate (n-C18:0) | cytosol | 2.3.1.41 | WP_089886542.1 and WP_089894244.1 | -
KAS17: B-ketoacyl synthetase (n-C18:1) | Acetyl-CoA + 22 H+ + 8 Malonyl-CoA + 15 NADPH => 8 CO2 + 9 CoA + 7 H2O + 15 NADP+ + Octadecenoate (n-C18:1) | cytosol | - | WP_089886542.1 and WP_089894244.1 | -
KAS7: B-ketoacyl synthetase (n-C16:1) | Acetyl-CoA + 19 H+ + 7 Malonyl-CoA + 13 NADPH => 7 CO2 + 8 CoA + 6 H2O + Hexadecenoate (n-C16:1) + 13 NADP+ | cytosol | - | WP_089886542.1 and WP_089894244.1 | -

Genes: WP_089886542.1, WP_089894244.1